Clusters of the STRING functional association network
Organism: Bremia lactucae

Terpenoid backbone biosynthesis: CCR75_008015, CCR75_000296, CCR75_002872, CCR75_004769, CCR75_005240, CCR75_003100, CCR75_001123, CCR75_003214, CCR75_002953, CCR75_003854
CAAX-box protein maturation, and Alpha/beta hydrolase fold: CCR75_004769, CCR75_005240, CCR75_003100, CCR75_001123, CCR75_003854
Mixed, incl. Iron-sulfur cluster assembly, and Transferase activity, transferring sulphur-containing groups: CCR75_000628, CCR75_000202, CCR75_000670, CCR75_002035, CCR75_004948, CCR75_006714, CCR75_005229, CCR75_006080, CCR75_008229, CCR75_004896, CCR75_006932, CCR75_004925, CCR75_001602, CCR75_008840, CCR75_004811, CCR75_004366, CCR75_000405, CCR75_000274, CCR75_008727, CCR75_003558, CCR75_002374, CCR75_003979, CCR75_003989, CCR75_001186, CCR75_008594, CCR75_001801, CCR75_006687, CCR75_003434, CCR75_001016, CCR75_002755, CCR75_001258, CCR75_008721, CCR75_009039, CCR75_002330, CCR75_009446, CCR75_008752, CCR75_004738, CCR75_003296, CCR75_009081, CCR75_006358
Iron-sulfur cluster assembly, and BolA-like protein: CCR75_000670, CCR75_002035, CCR75_005229, CCR75_006080, CCR75_008229, CCR75_004896, CCR75_006932, CCR75_004925, CCR75_001602, CCR75_008840, CCR75_004366, CCR75_000405, CCR75_000274, CCR75_008727, CCR75_003558, CCR75_002374, CCR75_001186, CCR75_001801, CCR75_006687, CCR75_003434, CCR75_001016, CCR75_001258, CCR75_009039, CCR75_002330, CCR75_009446, CCR75_008752, CCR75_004738, CCR75_009081, CCR75_006358
Mitochondrial iron-sulfur cluster biogenesis, and BolA-like protein: CCR75_005229, CCR75_006080, CCR75_004896, CCR75_006932, CCR75_001602, CCR75_008840, CCR75_004366, CCR75_008727, CCR75_002374, CCR75_001186, CCR75_001801, CCR75_006687, CCR75_003434, CCR75_001258, CCR75_009039, CCR75_002330, CCR75_006358
Mitochondrial iron-sulfur cluster biogenesis, and Aminomethyltransferase folate-binding domain: CCR75_006080, CCR75_004896, CCR75_001602, CCR75_008840, CCR75_004366, CCR75_002374, CCR75_001801, CCR75_001258, CCR75_009039, CCR75_002330
Iron-sulphur cluster biosynthesis, and Protein complex oligomerization: CCR75_006080, CCR75_004896, CCR75_002374, CCR75_001801, CCR75_002330
BolA-like protein, and Glutathione oxidoreductase activity: CCR75_005229, CCR75_006932, CCR75_008727, CCR75_001186, CCR75_006687, CCR75_003434, CCR75_006358
CIA complex, and Mitochondrial ABC transporters: CCR75_000670, CCR75_002035, CCR75_008229, CCR75_004925, CCR75_000405, CCR75_000274, CCR75_003558, CCR75_001016, CCR75_009446, CCR75_008752, CCR75_004738, CCR75_009081
Mitochondrial ABC transporters, and NUBPL iron-transfer P-loop NTPase: CCR75_000405, CCR75_000274, CCR75_003558, CCR75_001016, CCR75_009446, CCR75_008752
CIA complex: CCR75_000670, CCR75_002035, CCR75_008229, CCR75_004925, CCR75_009081
Molybdenum cofactor biosynthesis, and Sulfur relay system: CCR75_000202, CCR75_004948, CCR75_006714, CCR75_004811, CCR75_008594, CCR75_002755, CCR75_008721, CCR75_003296
Mixed, incl. Mitochondrial transmembrane transport, and Mitochondrial calcium ion transport: CCR75_001530, CCR75_006064, CCR75_002479, CCR75_000592, CCR75_008150, CCR75_007188, CCR75_006709, CCR75_006085, CCR75_008838, CCR75_003372, CCR75_005196, CCR75_007490, CCR75_007305, CCR75_007189, CCR75_002414, CCR75_005964, CCR75_005795, CCR75_007443, CCR75_004103, CCR75_004344, CCR75_003817, CCR75_004326, CCR75_006664, CCR75_000287, CCR75_005168, CCR75_007953, CCR75_009176, CCR75_007795, CCR75_007879, CCR75_008501, CCR75_002268, CCR75_001291, CCR75_009220, CCR75_009219, CCR75_000347, CCR75_006412, CCR75_001146, CCR75_000498, CCR75_009069, CCR75_004218, CCR75_004235, CCR75_005104, CCR75_004632, CCR75_009218, CCR75_002235, CCR75_009010, CCR75_008293, CCR75_007449, CCR75_004067, CCR75_006671, CCR75_003788, CCR75_006220, CCR75_005503, CCR75_000560, CCR75_008893, CCR75_008187, CCR75_001453, CCR75_005091
Mixed, incl. Protein targeting to mitochondrion, and Mitochondrial calcium ion transport: CCR75_001530, CCR75_006064, CCR75_000592, CCR75_008150, CCR75_007188, CCR75_006085, CCR75_008838, CCR75_003372, CCR75_005196, CCR75_007305, CCR75_007189, CCR75_002414, CCR75_005795, CCR75_007443, CCR75_004103, CCR75_004344, CCR75_004326, CCR75_006664, CCR75_000287, CCR75_005168, CCR75_007953, CCR75_009176, CCR75_007795, CCR75_007879, CCR75_008501, CCR75_002268, CCR75_001291, CCR75_009220, CCR75_009219, CCR75_000347, CCR75_006412, CCR75_000498, CCR75_009069, CCR75_004218, CCR75_004235, CCR75_005104, CCR75_004632, CCR75_009218, CCR75_002235, CCR75_009010, CCR75_008293, CCR75_007449, CCR75_004067, CCR75_006671, CCR75_006220, CCR75_005503, CCR75_000560, CCR75_008893, CCR75_008187, CCR75_001453, CCR75_005091
Mixed, incl. Protein targeting to mitochondrion, and Depolymerisation of the Nuclear Lamina: CCR75_001530, CCR75_006064, CCR75_000592, CCR75_008150, CCR75_007188, CCR75_008838, CCR75_003372, CCR75_005196, CCR75_007189, CCR75_002414, CCR75_005795, CCR75_007443, CCR75_005168, CCR75_009176, CCR75_002268, CCR75_009219, CCR75_000347, CCR75_006412, CCR75_000498, CCR75_009069, CCR75_004218, CCR75_004235, CCR75_005104, CCR75_004632, CCR75_009218, CCR75_002235, CCR75_009010, CCR75_007449, CCR75_004067, CCR75_006220, CCR75_005503, CCR75_000560, CCR75_008187, CCR75_001453, CCR75_005091
Protein targeting to mitochondrion, and Pore complex: CCR75_001530, CCR75_006064, CCR75_007188, CCR75_008838, CCR75_003372, CCR75_005196, CCR75_007189, CCR75_002414, CCR75_005795, CCR75_007443, CCR75_005168, CCR75_009176, CCR75_002268, CCR75_009219, CCR75_000347, CCR75_006412, CCR75_000498, CCR75_009069, CCR75_004218, CCR75_004235, CCR75_005104, CCR75_004632, CCR75_009218, CCR75_002235, CCR75_009010, CCR75_007449, CCR75_004067, CCR75_005503, CCR75_008187, CCR75_005091
Mitochondrial protein import: CCR75_007188, CCR75_003372, CCR75_005196, CCR75_007189, CCR75_005795, CCR75_005168, CCR75_009176, CCR75_002268, CCR75_009219, CCR75_006412, CCR75_009069, CCR75_004235, CCR75_005104, CCR75_009218, CCR75_002235, CCR75_009010, CCR75_007449, CCR75_004067, CCR75_005503, CCR75_008187, CCR75_005091
TIM23 mitochondrial import inner membrane translocase complex: CCR75_007189, CCR75_005795, CCR75_009176, CCR75_002268, CCR75_009219, CCR75_009069, CCR75_009218, CCR75_002235, CCR75_009010, CCR75_004067
PAM complex, Tim23 associated import motor, and Protein import into mitochondrial matrix: CCR75_005795, CCR75_009176, CCR75_002268, CCR75_009218, CCR75_004067
Tim10/DDP family zinc finger, and Mitochondrion targeting sequence binding: CCR75_005196, CCR75_006412, CCR75_004235, CCR75_007449, CCR75_005503
Mixed, incl. SIT4 phosphatase-associated protein, and Myosin. Large ATPases.: CCR75_000611, CCR75_007928, CCR75_006383, CCR75_001200, CCR75_009398
Outer mitochondrial membrane protein complex, and Cristae formation: CCR75_001530, CCR75_002414, CCR75_000347, CCR75_004218, CCR75_004632
Depolymerisation of the Nuclear Lamina, and Phosphatidylinositol transfer activity: CCR75_000592, CCR75_008150, CCR75_006220, CCR75_000560, CCR75_001453
Mitochondrial calcium ion transport, and C-terminal, D2-small domain, of ClpB protein: CCR75_006085, CCR75_007305, CCR75_004103, CCR75_004344, CCR75_004326, CCR75_006664, CCR75_000287, CCR75_007953, CCR75_007795, CCR75_007879, CCR75_008501, CCR75_001291, CCR75_009220, CCR75_008293, CCR75_006671, CCR75_008893
Mitochondrial calcium ion transport: CCR75_006085, CCR75_007305, CCR75_004103, CCR75_004326, CCR75_006664, CCR75_007795, CCR75_007879, CCR75_001291, CCR75_009220, CCR75_008293, CCR75_008893
Prohibitin homologues, and ATP-dependent peptidase activity: CCR75_004326, CCR75_007795, CCR75_007879, CCR75_001291, CCR75_009220
Protein-heme linkage, and Integral component of mitochondrial inner membrane: CCR75_006709, CCR75_007490, CCR75_005964, CCR75_003817, CCR75_001146, CCR75_003788
Respiratory chain complex IV assembly, and Amino sugar and nucleotide sugar metabolism: CCR75_005912, CCR75_008058, CCR75_007201, CCR75_009507, CCR75_004787, CCR75_005522, CCR75_005527, CCR75_005521, CCR75_005188, CCR75_005520, CCR75_009506, CCR75_001887, CCR75_004935, CCR75_001893, CCR75_008197, CCR75_004186, CCR75_004475, CCR75_007866, CCR75_003761, CCR75_009544, CCR75_008668, CCR75_005097, CCR75_003425, CCR75_000797, CCR75_009080, CCR75_003849
Respiratory chain complex IV assembly, and Amino sugar and nucleotide sugar metabolism: CCR75_005912, CCR75_008058, CCR75_007201, CCR75_009507, CCR75_004787, CCR75_005527, CCR75_005521, CCR75_005520, CCR75_009506, CCR75_001887, CCR75_004935, CCR75_001893, CCR75_008197, CCR75_004186, CCR75_004475, CCR75_007866, CCR75_003761, CCR75_008668, CCR75_003425, CCR75_009080, CCR75_003849
Mixed, incl. Domain with 2 conserved Trp (W) residues: CCR75_007210, CCR75_005421, CCR75_008176, CCR75_004062, CCR75_005603
Mixed, incl. Respiratory chain complex IV assembly, and Heme biosynthesis: CCR75_005912, CCR75_007201, CCR75_009507, CCR75_004787, CCR75_005527, CCR75_005520, CCR75_001887, CCR75_004935, CCR75_001893, CCR75_008197, CCR75_004186, CCR75_004475, CCR75_007866, CCR75_003761, CCR75_008668, CCR75_009080
Mixed, incl. Respiratory chain complex IV assembly, and mRNA 3-UTR binding: CCR75_005912, CCR75_007201, CCR75_001887, CCR75_001893, CCR75_008197, CCR75_004186, CCR75_004475, CCR75_007866, CCR75_003761, CCR75_008668, CCR75_009080
Mixed, incl. Copper chaperone activity, and mRNA 3-UTR binding: CCR75_007201, CCR75_001887, CCR75_001893, CCR75_008197, CCR75_007866, CCR75_009080
Proton-transporting two-sector ATPase complex, and Proton export across plasma membrane: CCR75_001529, CCR75_008414, CCR75_002982, CCR75_009776, CCR75_000410, CCR75_006320, CCR75_006323, CCR75_008199, CCR75_008639, CCR75_004120, CCR75_001953, CCR75_004119, CCR75_005801, CCR75_005803, CCR75_008699, CCR75_008611, CCR75_008610, CCR75_005804, CCR75_007631, CCR75_002905, CCR75_001664, CCR75_008669, CCR75_000388, CCR75_006601, CCR75_001188, CCR75_002765, CCR75_003876, CCR75_003875, CCR75_003874, CCR75_007851, CCR75_001002, CCR75_001014, CCR75_006676, CCR75_003895, CCR75_006717, CCR75_006721, CCR75_006173
Proton-transporting two-sector ATPase complex: CCR75_001529, CCR75_008414, CCR75_006320, CCR75_006323, CCR75_008639, CCR75_004120, CCR75_004119, CCR75_005803, CCR75_008699, CCR75_008611, CCR75_008610, CCR75_005804, CCR75_007631, CCR75_002905, CCR75_001664, CCR75_008669, CCR75_000388, CCR75_006601, CCR75_002765, CCR75_003876, CCR75_003875, CCR75_003874, CCR75_007851, CCR75_001002, CCR75_001014, CCR75_006676, CCR75_006721, CCR75_006173
Insulin receptor recycling: CCR75_001529, CCR75_006320, CCR75_006323, CCR75_008639, CCR75_004119, CCR75_008699, CCR75_008611, CCR75_005804, CCR75_007631, CCR75_002905, CCR75_000388, CCR75_006601, CCR75_003874, CCR75_001002, CCR75_006676, CCR75_006173
Proton-transporting V-type ATPase complex: CCR75_001529, CCR75_006320, CCR75_006323, CCR75_008639, CCR75_008699, CCR75_002905, CCR75_000388, CCR75_006601, CCR75_001002, CCR75_006676, CCR75_006173
Proton-transporting V-type ATPase complex: CCR75_008639, CCR75_008699, CCR75_002905, CCR75_001002, CCR75_006676, CCR75_006173
Proton-transporting V-type ATPase, V0 domain, and ATP synthase alpha/beta family, beta-barrel domain: CCR75_001529, CCR75_006320, CCR75_006323, CCR75_000388, CCR75_006601
ATP biosynthetic process, and Proton-transporting two-sector ATPase complex, proton-transporting domain: CCR75_008414, CCR75_004120, CCR75_005803, CCR75_008610, CCR75_001664, CCR75_008669, CCR75_002765, CCR75_003876, CCR75_007851, CCR75_001014, CCR75_006721
